UDP-α-D-galactose biosynthesis

Organism: Fragaria vesca subsp. Vesca
Source: Fvesca_vescaCyc enzyme list, placed on PMN pathways by enzyme name (computationally predicted pathway/genome database)

Identifier: PWY-7344
Synonyms: UDP-D-galactose biosynthesis
Pathway class: UDP-sugar Biosynthesis
Linked pathways: UDP-α-D-glucose -> UDP-α-D-glucose biosynthesis I
Evidence in the reference record: experimental

Summary (from the reference record of this pathway):
UDP-α-D-galactose is the activated form of D-galactopyranose. While it is often produced as an intermediate of galactose catabolism (see D-galactose degradation I (Leloir pathway)), this nucleotide sugar is also involved in the production of many types of polysaccharides, glycans, and glycoconjugates in both prokaryotes and eukaryotes. In prokaryotes, UDP-α-D-galactose is a common precursor for O-antigens and S-layer polysaccharides (see superpathway of UDP-glucose-derived O-antigen building blocks biosynthesis), protein glycosylation (see for example protein O-glycosylation (bacterial)) and cell wall polymers (see mycolyl-arabinogalactan-peptidoglycan complex biosynthesis). A few examples for eukaryotic polysaccharides whose biosynthesis requires UDP-α-D-galactose include xyloglucans (xyloglucan biosynthesis), glycolipids (galactolipid biosynthesis I), glycosaminoglycans (glycosaminoglycan-protein linkage region biosynthesis), glycoalkaloids (α-solanine/α-chaconine biosynthesis), fagopyritols (A series fagopyritols biosynthesis) and saponins (soybean saponin I biosynthesis).

Reaction steps:
1. UDP-α-D-glucose <=> UDP-α-D-galactose (EC 5.1.3.2; UDPGLUCEPIM-RXN)
   enzyme: UDP-glucose 4-epimerase, encoded by FvH4_4g20200, FvH4_5g01780, FvH4_5g04740, FvH4_6g07910

Genes (4): FvH4_4g20200, FvH4_5g01780, FvH4_5g04740, FvH4_6g07910
